Membrane Metabolism in Rhodococcus pyridinivorans SB3094
Subsystem of EMBL GEMs Rhodococcus pyridinivorans SB3094, a genome-scale metabolic model of Rhodococcus pyridinivorans SB3094. It holds 11 reactions and 2 genes.
The model file names no subsystems; reactions are grouped by the subsystem or pathway that their identifiers have in BiGG, VMH, KEGG or MetaCyc, so a group may be only a fragment of its pathway.

1. FASm220
   3 H+ + (S)-Methylmalonyl-CoA + 2 NADPH + Arachidic acid -> CO2 + CoA + H2O + 2 NADP+ + Methyl behenic acid  (cytosol)
   Genes: WP_006553183.1

2. FASm240
   3 H+ + (S)-Methylmalonyl-CoA + 2 NADPH + Methyl behenic acid -> CO2 + CoA + H2O + 2 NADP+ + Dimethyl lignoceric acid  (cytosol)
   Genes: WP_006553183.1

3. FASm260
   3 H+ + (S)-Methylmalonyl-CoA + 2 NADPH + Dimethyl lignoceric acid -> CO2 + CoA + H2O + 2 NADP+ + Tri-methyl hexacosanoate  (cytosol)
   Genes: WP_006553183.1

4. FASm280
   3 H+ + (S)-Methylmalonyl-CoA + 2 NADPH + Tri-methyl hexacosanoate -> CO2 + CoA + H2O + 2 NADP+ + Tetra-methyl octacosanoate  (cytosol)
   Genes: WP_006553183.1

5. PDIMAS
   2 H+ + 2 Tetra-methyl octacosanoate + Phthiocerol A -> 2 H2O + Phthiocerol dimycocerosate A (Mtb)  (cytosol)
   Genes: Y013_RS20875

6. GGLUCT2
   5 L Glutamyl L alanine -> L-Alanine + 5-Oxoproline  (cytosol)

7. ARACHTA
   Acyl carrier protein + Arachidyl coenzyme A <-> CoA + Eicosanoyl-ACP (n-C20:0)  (cytosol)

8. PREPTHS
   14 H+ + 2 Malonyl-CoA + 2 (S)-Methylmalonyl-CoA + 10 NADPH + Eicosanoyl-ACP (n-C20:0) -> 2 CO2 + 4 CoA + 5 H2O + 10 NADP+ + Phthiocerol precursor bound ACP  (cytosol)

9. PREPHACPH
   H2O + Phthiocerol precursor bound ACP -> Acyl carrier protein + H+ + Phthiocerol precursor  (cytosol)

10. PHTHDLS
   H+ + Phthiocerol precursor -> CO2 + Phthiodolone  (cytosol)

11. PHTHS
   S-Adenosyl-L-methionine + NADPH + Phthiodolone -> S-Adenosyl-L-homocysteine + NADP+ + Phthiocerol A  (cytosol)